A KEGG organism pathway
Organism: Dactylosporangium aurantiacum (Prokaryotes > Bacteria > Actinomycetota > Dactylosporangium)
Projected from a reference pathway through KEGG orthologs, so not all of it need apply to this organism.

## Reaction sequence 1
1. alpha-D-Glucose => alpha-D-Glucose 6-phosphate. ATP + alpha-D-Glucose <=> ADP + alpha-D-Glucose 6-phosphate (R01786, EC 2.7.1.2). Catalysed by glucokinase: Daura_02390, Daura_19155, Daura_35985, Daura_43060. Alternatively: Polyphosphate + alpha-D-Glucose <=> Polyphosphate + alpha-D-Glucose 6-phosphate (R02189, EC 2.7.1.63). Catalysed by polyphosphate glucokinase: Daura_33670, Daura_39305.
2. alpha-D-Glucose 6-phosphate <=> D-Fructose 6-phosphate (R13199, EC 5.3.1.9). Catalysed by glucose-6-phosphate isomerase: pgi (Daura_15005).
3. D-Fructose 6-phosphate => D-Fructose 1,6-bisphosphate. ATP + D-Fructose 6-phosphate <=> ADP + D-Fructose 1,6-bisphosphate (R00756, EC 2.7.1.11). Catalysed by 6-phosphofructokinase 1: Daura_14395; ATP-dependent phosphofructokinase / diphosphate-dependent phosphofructokinase: Daura_42995.
4. D-Fructose 1,6-bisphosphate <=> Glycerone phosphate + D-Glyceraldehyde 3-phosphate (R01068, EC 4.1.2.13). Catalysed by fructose-bisphosphate aldolase, class II: Daura_48875, fbaA (Daura_51000).
5. Glycerone phosphate <=> D-Glyceraldehyde 3-phosphate. D-Glyceraldehyde 3-phosphate <=> Glycerone phosphate (R01015, EC 5.3.1.1). Catalysed by triosephosphate isomerase (TIM): tpiA (Daura_09500).
6. D-Glyceraldehyde 3-phosphate <=> 3-Phospho-D-glyceroyl phosphate. D-Glyceraldehyde 3-phosphate + Orthophosphate + NAD+ <=> 3-Phospho-D-glyceroyl phosphate + NADH + H+ (R01061, EC 1.2.1.12). Catalysed by glyceraldehyde 3-phosphate dehydrogenase (phosphorylating): gap (Daura_09490), gap (Daura_17815).
7. 3-Phospho-D-glyceroyl phosphate <=> 3-Phospho-D-glycerate. ATP + 3-Phospho-D-glycerate <=> ADP + 3-Phospho-D-glyceroyl phosphate (R01512, EC 2.7.2.3). Catalysed by phosphoglycerate kinase: Daura_09495.
8. 3-Phospho-D-glycerate <=> 2-Phospho-D-glycerate. 2-Phospho-D-glycerate <=> 3-Phospho-D-glycerate (R01518, EC 5.4.2.11). Catalysed by 2,3-bisphosphoglycerate-dependent phosphoglycerate mutase: Daura_03210.
9. 2-Phospho-D-glycerate <=> Phosphoenolpyruvate. 2-Phospho-D-glycerate <=> Phosphoenolpyruvate + H2O (R00658, EC 4.2.1.11). Catalysed by enolase 1/2/3: eno (Daura_47485).
10. Phosphoenolpyruvate => Pyruvate. ATP + Pyruvate <=> ADP + Phosphoenolpyruvate (R00200, EC 2.7.1.40). Catalysed by pyruvate kinase: pyk (Daura_09095).

## Reaction sequence 2
1. Oxaloacetate => Phosphoenolpyruvate. GTP + Oxaloacetate <=> GDP + Phosphoenolpyruvate + CO2 (R00431, EC 4.1.1.32). Catalysed by phosphoenolpyruvate carboxykinase (GTP): Daura_04650. Alternatively: ITP + Oxaloacetate <=> IDP + Phosphoenolpyruvate + CO2 (R00726, EC 4.1.1.32). Catalysed by phosphoenolpyruvate carboxykinase (GTP): Daura_04650.
2. Phosphoenolpyruvate <=> 2-Phospho-D-glycerate. Reaction R00658 (eno), as in step 9 of reaction sequence 1.
3. 2-Phospho-D-glycerate <=> 3-Phospho-D-glycerate. Reaction R01518 (Daura_03210), as in step 8 of reaction sequence 1.
4. 3-Phospho-D-glycerate <=> 3-Phospho-D-glyceroyl phosphate. Reaction R01512 (Daura_09495), as in step 7 of reaction sequence 1.
5. 3-Phospho-D-glyceroyl phosphate <=> D-Glyceraldehyde 3-phosphate. Reaction R01061 (gap), as in step 6 of reaction sequence 1.
6. D-Glyceraldehyde 3-phosphate <=> Glycerone phosphate. Reaction R01015 (tpiA), as in step 5 of reaction sequence 1.
7. Glycerone phosphate + D-Glyceraldehyde 3-phosphate <=> D-Fructose 1,6-bisphosphate. Reaction R01068 (Daura_48875, fbaA), as in step 4 of reaction sequence 1.
8. D-Fructose 1,6-bisphosphate => D-Fructose 6-phosphate. D-Fructose 1,6-bisphosphate + H2O <=> D-Fructose 6-phosphate + Orthophosphate (R00762, EC 3.1.3.11). Catalysed by fructose-1,6-bisphosphatase II: glpX (Daura_04715).

## Reaction sequence 3
1. Pyruvate + Thiamin diphosphate => 2-(alpha-Hydroxyethyl)thiamine diphosphate. Pyruvate + Thiamin diphosphate <=> 2-(alpha-Hydroxyethyl)thiamine diphosphate + CO2 (R00014, EC 1.2.4.1). Catalysed by pyruvate dehydrogenase E1 component subunit alpha: pdhA (Daura_21480); pyruvate dehydrogenase E1 component subunit beta: Daura_21475; pyruvate dehydrogenase E1 component: aceE (Daura_43615).
2. 2-(alpha-Hydroxyethyl)thiamine diphosphate + Enzyme N6-(lipoyl)lysine <=> [Dihydrolipoyllysine-residue acetyltransferase] S-acetyldihydrolipoyllysine + Thiamin diphosphate (R03270, EC 1.2.4.1). Catalysed by pyruvate dehydrogenase E1 component subunit alpha: pdhA; pyruvate dehydrogenase E1 component subunit beta: Daura_21475; pyruvate dehydrogenase E1 component: aceE.
3. [Dihydrolipoyllysine-residue acetyltransferase] S-acetyldihydrolipoyllysine <=> Acetyl-CoA + Enzyme N6-(dihydrolipoyl)lysine. Acetyl-CoA + Enzyme N6-(dihydrolipoyl)lysine <=> CoA + [Dihydrolipoyllysine-residue acetyltransferase] S-acetyldihydrolipoyllysine (R02569, EC 2.3.1.12). Catalysed by pyruvate dehydrogenase E2 component (dihydrolipoyllysine-residue acetyltransferase): sucB (Daura_43320).
* Alternative to steps 1-3: Pyruvate => Acetyl-CoA. Pyruvate + CoA + NAD+ <=> Acetyl-CoA + CO2 + NADH + H+ (R00209, EC 1.2.1.104). Catalysed by pyruvate dehydrogenase E1 component subunit alpha: pdhA; pyruvate dehydrogenase E1 component subunit beta: Daura_21475; pyruvate dehydrogenase E1 component: aceE; dihydrolipoyl dehydrogenase: lpdA (Daura_42905), lpdA (Daura_43315); pyruvate dehydrogenase E2 component (dihydrolipoyllysine-residue acetyltransferase): sucB. Alternatively: 2 Reduced ferredoxin + Acetyl-CoA + CO2 + 2 H+ <=> 2 Oxidized ferredoxin + Pyruvate + CoA (R01196, EC 1.2.7.11). Catalysed by 2-oxoglutarate/2-oxoacid ferredoxin oxidoreductase subunit alpha: Daura_03460, Daura_27395; 2-oxoglutarate/2-oxoacid ferredoxin oxidoreductase subunit beta: Daura_03455, Daura_27390.
4. Enzyme N6-(dihydrolipoyl)lysine <=> Enzyme N6-(lipoyl)lysine. Enzyme N6-(dihydrolipoyl)lysine + NAD+ <=> Enzyme N6-(lipoyl)lysine + NADH + H+ (R07618, EC 1.8.1.4). Catalysed by dihydrolipoyl dehydrogenase: lpdA.

## Further reactions
* alpha-D-Glucose <=> beta-D-Glucose (R01602, EC 5.1.3.3). Catalysed by aldose 1-epimerase: Daura_49085.
* beta-D-Glucose => beta-D-Glucose 6-phosphate. ATP + beta-D-Glucose <=> ADP + beta-D-Glucose 6-phosphate (R01600, EC 2.7.1.2). Catalysed by glucokinase: Daura_02390, Daura_19155, Daura_35985, Daura_43060.
* beta-D-Glucose => beta-D-Glucose 6-phosphate. Polyphosphate + beta-D-Glucose <=> Polyphosphate + beta-D-Glucose 6-phosphate (R02187, EC 2.7.1.63). Catalysed by polyphosphate glucokinase: Daura_33670, Daura_39305.
* alpha-D-Glucose 6-phosphate <=> beta-D-Glucose 6-phosphate (R02739, EC 5.3.1.9). Catalysed by glucose-6-phosphate isomerase: pgi.
* alpha-D-Glucose 6-phosphate <=> beta-D-Fructose 6-phosphate (R02740, EC 5.3.1.9). Catalysed by glucose-6-phosphate isomerase: pgi.
* D-Fructose 6-phosphate <=> D-Fructose 1,6-bisphosphate. Diphosphate + D-Fructose 6-phosphate <=> Orthophosphate + D-Fructose 1,6-bisphosphate (R00764, EC 2.7.1.90). Catalysed by ATP-dependent phosphofructokinase / diphosphate-dependent phosphofructokinase: Daura_42995.
* Pyruvate <=> Phosphoenolpyruvate. ATP + Pyruvate + Orthophosphate <=> AMP + Phosphoenolpyruvate + Diphosphate (R00206, EC 2.7.9.1). Catalysed by pyruvate, orthophosphate dikinase: ppdK (Daura_18210), ppdK (Daura_44560).
* Acetate => Acetyl-CoA. ATP + Acetate + CoA <=> AMP + Diphosphate + Acetyl-CoA (R00235, EC 6.2.1.1). Catalysed by acetyl-CoA synthetase: acs (Daura_01125), Daura_17930, acsA (Daura_21485).
* Acetaldehyde <=> Acetate. Acetaldehyde + NAD+ + H2O <=> Acetate + NADH + H+ (R00710, EC 1.2.1.3). Catalysed by aldehyde dehydrogenase (NAD+): Daura_04455, Daura_41415.
* Ethanol <=> Acetaldehyde. Ethanol + NAD+ <=> Acetaldehyde + NADH + H+ (R00754, EC 1.1.1.1). Catalysed by S-(hydroxymethyl)glutathione dehydrogenase / alcohol dehydrogenase: Daura_41420; acetaldehyde dehydrogenase / alcohol dehydrogenase: adhE (Daura_18140); alcohol dehydrogenase, propanol-preferring: Daura_18040, Daura_29545.
* D-Glucose 1-phosphate <=> alpha-D-Glucose 6-phosphate (R00959, EC 5.4.2.2). Catalysed by phosphoglucomutase: pgm (Daura_26000).
* Salicin 6-phosphate => beta-D-Glucose 6-phosphate. Salicin 6-phosphate + H2O <=> Salicyl alcohol + beta-D-Glucose 6-phosphate (R05134, EC 3.2.1.86). Catalysed by 6-phospho-beta-glucosidase: Daura_26880.
* Arbutin 6-phosphate => beta-D-Glucose 6-phosphate. Arbutin 6-phosphate + H2O <=> Hydroquinone + beta-D-Glucose 6-phosphate (R05133, EC 3.2.1.86). Catalysed by 6-phospho-beta-glucosidase: Daura_26880.

The pathway described above: Glycolysis / Gluconeogenesis - Dactylosporangium aurantiacum
KEGG pathway daur00010
Class: Metabolism > Carbohydrate metabolism

Glycolysis is the process of converting glucose into pyruvate and generating small amounts of ATP (energy) and NADH (reducing power). It is a central pathway that produces important precursor metabolites: six-carbon compounds of glucose-6P and fructose-6P and three-carbon compounds of glycerone-P, glyceraldehyde-3P, glycerate-3P, phosphoenolpyruvate, and pyruvate. Acetyl-CoA, another important precursor metabolite, is produced by oxidative decarboxylation of pyruvate. When the enzyme genes of this pathway are examined in completely sequenced genomes, the reaction steps of three-carbon compounds from glycerone-P to pyruvate form a conserved core module, which is found in almost all organisms and which sometimes contains operon structures in bacterial genomes. Gluconeogenesis is a synthesis pathway of glucose from noncarbohydrate precursors. It is essentially a reversal of glycolysis with minor variations of alternative paths.

## Modules complete in this genome
* Glycolysis, core module involving three-carbon compounds (M00002)
* Gluconeogenesis, oxaloacetate => fructose-6P (M00003)
* Glycolysis (Embden-Meyerhof pathway), glucose => pyruvate (M00001)
* Pyruvate oxidation, pyruvate => acetyl-CoA (M00307)
